Organism: Tistlia consotensis USBA 355. Proteins placed by automatic annotation (unreviewed entries).

Member: glycine hydroxymethyltransferase (EC 2.1.2.1); D-alanine 2-hydroxymethyltransferase (EC 2.1.2.7). Genes: glyA (SAMN05428998_10790, A0A1Y6BNL9)
  (6R)-5,10-methylene-5,6,7,8-tetrahydrofolate + glycine + H2O = (6S)-5,6,7,8-tetrahydrofolate + L-serine [RHEA:15481]
  (6R)-5,10-methylene-5,6,7,8-tetrahydrofolate + D-alanine + H2O = 2-methylserine + (6S)-5,6,7,8-tetrahydrofolate [RHEA:10064]
Member: methylenetetrahydrofolate reductase (NADH) (EC 1.5.1.54); methylenetetrahydrofolate reductase [NAD(P)H] (EC 1.5.1.20). Genes: SAMN05428998_14613 (A0A1Y6CPV1)
  (6S)-5-methyl-5,6,7,8-tetrahydrofolate + NAD(+) = (6R)-5,10-methylene-5,6,7,8-tetrahydrofolate + NADH + H(+) [RHEA:19821]
Member: formate--tetrahydrofolate ligase (EC 6.3.4.3). Genes: fhs (SAMN05428998_10677, A0A1Y6BKZ2)
  (6S)-5,6,7,8-tetrahydrofolate + formate + ATP = (6R)-10-formyltetrahydrofolate + ADP + phosphate [RHEA:20221]
Member: methylenetetrahydrofolate dehydrogenase (NADP(+)) (EC 1.5.1.5); methenyltetrahydrofolate cyclohydrolase (EC 3.5.4.9). Genes: folD (SAMN05428998_13925, A0A1Y6CN09)
  (6R)-5,10-methylene-5,6,7,8-tetrahydrofolate + NADP(+) = (6R)-5,10-methenyltetrahydrofolate + NADPH [RHEA:22812]
  (6R)-5,10-methenyltetrahydrofolate + H2O = (6R)-10-formyltetrahydrofolate + H(+) [RHEA:23700]

Pathway: tetrahydrofolate interconversion (one-carbon metabolism) in Tistlia consotensis USBA 355.
